A KEGG organism pathway
Organism: Streptococcus equinus (Prokaryotes > Bacteria > Bacilli > Streptococcus)
Derived from the reference map by orthology, which does not show that the pathway is active here.
Only part of this genome's gene assignments is listed here.

## Genes
  atpF (A6J79_05325): F-type H+-transporting ATPase subunit b [K02109]
  A6J79_05335: F0F1 ATP synthase subunit alpha [K02111; EC 7.1.2.2, 7.2.2.1]
  atpD (A6J79_05345): F0F1 ATP synthase subunit beta [K02112; EC 7.1.2.2, 7.2.2.1]
  A6J79_04780: manganese-dependent inorganic pyrophosphatase [K15986; EC 3.6.1.1]

This pathway is Oxidative phosphorylation - Streptococcus equinus.
KEGG pathway seqi00190
Class: Metabolism > Energy metabolism

## Modules complete in this genome
  F-type ATPase, prokaryotes and chloroplasts (M00157)
